One subsystem of AGORA2 Escherichia coli Mt1B1, a genome-scale metabolic model of Escherichia coli Mt1B1, version 2.01: 15 reactions and 15 genes.

1. 3-deoxy-D-arabino-heptulosonate 7-phosphate synthetase, EC 4.1.2.15
   D-Erythrose 4-phosphate + Water + Phosphoenolpyruvate => 2-Dehydro-3-deoxy-D-arabino-heptonate 7-phosphate + hydrogenphosphate  (cytosol)
   Genes: unknown gene and (Escherichia_coli_Mt1B1__.RAST.CDS.2093 or Escherichia_coli_Mt1B1__.RAST.CDS.3027 or Escherichia_coli_Mt1B1__.RAST.CDS.4089) and unknown gene

2. 3-dehydroquinate synthase, EC 4.2.3.4
   2-Dehydro-3-deoxy-D-arabino-heptonate 7-phosphate => 3-Dehydroquinate + hydrogenphosphate  (cytosol)
   Genes: Escherichia_coli_Mt1B1__.RAST.CDS.1081

3. 3-dehydroquinate dehydratase, irreversible, EC 4.2.1.10
   3-Dehydroquinate => 3-Dehydroshikimate + Water  (cytosol)
   Genes: Escherichia_coli_Mt1B1__.RAST.CDS.3039

4. shikimate dehydrogenase, EC 1.1.1.25
   3-Dehydroshikimate + proton + Nicotinamide adenine dinucleotide phosphate - reduced <=> Nicotinamide adenine dinucleotide phosphate + Shikimate  (cytosol)
   Genes: Escherichia_coli_Mt1B1__.RAST.CDS.1186 or Escherichia_coli_Mt1B1__.RAST.CDS.3040

5. shikimate kinase, EC 2.7.1.71
   ATP + Shikimate => ADP + proton + Shikimate 5-phosphate  (cytosol)
   Genes: Escherichia_coli_Mt1B1__.RAST.CDS.1080 or Escherichia_coli_Mt1B1__.RAST.CDS.4403

6. 3-phosphoshikimate 1-carboxyvinyltransferase, EC 2.5.1.19
   Phosphoenolpyruvate + Shikimate 5-phosphate <=> 5-O-(1-Carboxyvinyl)-3-phosphoshikimate + hydrogenphosphate  (cytosol)
   Genes: Escherichia_coli_Mt1B1__.RAST.CDS.3884

7. chorismate synthase, EC 4.2.3.5
   5-O-(1-Carboxyvinyl)-3-phosphoshikimate => chorismate + hydrogenphosphate  (cytosol)
   Genes: Escherichia_coli_Mt1B1__.RAST.CDS.2331

8. chorismate mutase, EC 5.4.99.5
   chorismate => Prephenate  (cytosol)

9. L-arogenate:2-oxoglutarate aminotransferase, EC 2.6.1.57
   L-Arogenate + Oxaloacetate <=> L-aspartate + Prephenate  (cytosol)
   Genes: Escherichia_coli_Mt1B1__.RAST.CDS.370

10. prephenate dehydratase, EC 4.2.1.51
   proton + Prephenate => Carbon dioxide + Water + keto-phenylpyruvate  (cytosol)
   Genes: Escherichia_coli_Mt1B1__.RAST.CDS.2095

11. Phenylalanine Transaminase, EC 2.6.1.1, 2.6.1.42, 2.6.1.5, 2.6.1.57, 2.6.1.58, 2.6.1.9
   2-Oxoglutarate + L-phenylalanine <=> L-glutamate + keto-phenylpyruvate  (cytosol)
   Genes: Escherichia_coli_Mt1B1__.RAST.CDS.370 or (Escherichia_coli_Mt1B1__.RAST.CDS.2645 and unknown gene)

12. Phenylpyruvate:Oxygen Oxidoreductase (Hydroxylating, Decarboxylating), EC 1.13.11.27
   O2 + keto-phenylpyruvate => 2-Hydroxyphenylacetate + Carbon dioxide  (cytosol)
   Genes: Escherichia_coli_Mt1B1__.RAST.CDS.105

13. Phenylacetate Coenzyme A Ligase, EC 6.2.1.30
   ATP + Coenzyme A + phenylacetate => AMP + phenylacetyl-CoA(4-) + Diphosphate  (cytosol)

14. predicted multicomponent oxygenase/reductase subunit for phenylacetic acid degradation, EC 1.14.13.149
   Water + O2 + phenylacetyl-CoA(4-) => cis-dihydrodiol derivative of phenylacetyl-CoA  (cytosol)

15. Beta-ketoadipyl-CoA thiolase, EC 2.3.1.16
   Coenzyme A + cis-dihydrodiol derivative of phenylacetyl-CoA + Water => Acetyl-CoA + 3-hydroxyadipyl-CoA  (cytosol)

Subsystem: Phenylalanine metabolism